# Protein modification > cysteine disulfide formation > endoplasmic reticulum > protein disulfide isomerase (PDI-B)

Organism: Asparagus officinalis
Source: MapMan bin assignment (PLAZA 5.0)

Genes assigned to this bin (1):
- evm.TU.AsparagusV1_02.695.V1.1

Identifier: 18.12.1.3
Parent bin: Protein modification > cysteine disulfide formation > endoplasmic reticulum
